Pyrimidine biosynthesis in Sideroxydans lithotrophicus ES-1

Genome GCF_000025705.1 (Betaproteobacteria); 10 of 10 orthologous groups present.

- PyrB, Asparta (COG0540; Hte carbamoyltransferase, catalytic subunit): SLIT_RS14630 (WP_013031053.1, 317 aa)
- PyrC, Dihydroorotase (COG0418; EC 3.5.2.3): SLIT_RS14765 (WP_041421435.1, 344 aa)
- AllB, Dihydroorotase (COG0044; EC 3.5.2.3): SLIT_RS14625 (WP_013031052.1, 424 aa)
- PyrD, Dihydroorotate dehydrogenase (COG0167; EC 1.3.5.2): SLIT_RS11935 (WP_013030511.1, 344 aa)
- PyrE, Orotate phosphoribosyltransferase (COG0461; EC 2.4.2.10): SLIT_RS00155 (WP_013028171.1, 214 aa)
- PyrF, Orotidine-5'-phosphate decarboxylase (COG0284; EC 4.1.1.23): SLIT_RS10270 (WP_013030182.1, 238 aa)
- Adk, Adenylate kinase (COG0563; EC 2.7.4.3): SLIT_RS06775 (WP_013029496.1, 218 aa)
- PyrH, Uridylate kinase (COG0528; EC 2.7.4.22): SLIT_RS08245 (WP_013029780.1, 239 aa)
- Ndk, Nucleoside diphosphate kinase (COG0105; EC 2.7.4.6): SLIT_RS07005 (WP_013029545.1, 141 aa)
- PyrG, CTP synthase (UTP-ammonia lyase) (COG0504; EC 6.3.4.2): SLIT_RS09435 (WP_013030013.1, 548 aa)
